# RNA processing > messenger ribonucleoparticle (mRNP) export > TREX/THO mRNP trafficking complex > THO subcomplex > component THOC7

Organism: Saccharum spontaneum
Source: MapMan bin assignment (PLAZA 5.0)

Genes assigned to this bin (2):
- Sspon.01G0001170-1A
- Sspon.01G0001170-2B

Identifier: 16.10.1.1.6
Parent bin: RNA processing > messenger ribonucleoparticle (mRNP) export > TREX/THO mRNP trafficking complex > THO subcomplex
